TRIM50: predicted functional interactions
Reactome functional interaction network. Organism: Homo sapiens.

TRIM50 has a predicted functional interaction (classifier score) with NLRP3 (0.91).